Menaquinone biosynthesis in Pelobium manganitolerans

Class: Quinol/quinone metabolism. Proteins placed by automatic annotation (unreviewed entries).

Sub-pathway: menaquinol from 1,4-dihydroxy-2-naphthoate
Step 2 of 2: demethylmenaquinone methyltransferase (EC 2.1.1.163). Genes: menG (BCY91_09145, A0A419S364)
  a 2-demethylmenaquinol + S-adenosyl-L-methionine = a menaquinol + S-adenosyl-L-homocysteine + H(+) [RHEA:42640]

Not placed at a step:
Member: futalosine hydrolase (EC 3.2.2.26). Genes: mqnB (BCY91_14435, A0A419SA54)
  futalosine + H2O = dehypoxanthine futalosine + hypoxanthine [RHEA:25904]
Member: aminodeoxyfutalosine synthase (EC 2.5.1.120). Genes: mqnE (BCY91_08445, A0A419S4A3)
  3-[(1-carboxyvinyl)-oxy]benzoate + S-adenosyl-L-methionine + H2O = 6-amino-6-deoxyfutalosine + hydrogencarbonate + L-methionine + H(+) [RHEA:33075]
Member: 5,8-dihydroxy-2-naphthoate synthase (EC 4.1.99.29). Genes: mqnD (BCY91_14430, A0A419SA50)
  cyclic dehypoxanthinylfutalosinate = 1,4-dihydroxy-6-naphthoate + dihydroxyacetone [RHEA:33087]
Member: chorismate dehydratase (EC 4.2.1.151). Genes: mqnA (BCY91_08435, A0A419S4E0)
  chorismate = 3-[(1-carboxyvinyl)-oxy]benzoate + H2O [RHEA:40051]
